A KEGG organism pathway
Organism: Sporothrix schenckii (Eukaryotes > Fungi > Ascomycetes > Sordariomycetes)
Genes are placed on KEGG's reference pathway by orthology. The organism may not use every step.

Reaction sequence 1
1. Tetrahydrofolate <=> 5,10-Methylenetetrahydrofolate. 5,10-Methylenetetrahydrofolate + Glycine + H2O <=> Tetrahydrofolate + L-Serine (R00945, EC 2.1.2.1). Catalysed by glycine hydroxymethyltransferase: SPSK_00503, SPSK_08885.
2. 5,10-Methylenetetrahydrofolate <=> 5,10-Methenyltetrahydrofolate. 5,10-Methylenetetrahydrofolate + NADP+ <=> 5,10-Methenyltetrahydrofolate + NADPH (R01220, EC 1.5.1.5). Catalysed by methylenetetrahydrofolate dehydrogenase (NADP+) / methenyltetrahydrofolate cyclohydrolase / formyltetrahydrofolate synthetase: SPSK_10843. Alternatively: 5,10-Methylenetetrahydrofolate + NAD+ <=> 5,10-Methenyltetrahydrofolate + NADH (R01218, EC 1.5.1.15). Catalysed by methylenetetrahydrofolate dehydrogenase (NAD+): SPSK_09467.
3. 5,10-Methenyltetrahydrofolate <=> 10-Formyltetrahydrofolate. 5,10-Methenyltetrahydrofolate + H2O <=> 10-Formyltetrahydrofolate + H+ (R01655, EC 3.5.4.9). Catalysed by methylenetetrahydrofolate dehydrogenase (NADP+) / methenyltetrahydrofolate cyclohydrolase / formyltetrahydrofolate synthetase: SPSK_10843.
4. 10-Formyltetrahydrofolate <=> Tetrahydrofolate. Tetrahydrofolate + Formate + ATP <=> ADP + Orthophosphate + 10-Formyltetrahydrofolate (R00943, EC 6.3.4.3). Catalysed by methylenetetrahydrofolate dehydrogenase (NADP+) / methenyltetrahydrofolate cyclohydrolase / formyltetrahydrofolate synthetase: SPSK_10843.

Further reactions
  Tetrahydrofolate <=> 5,10-Methylenetetrahydrofolate. [Protein]-S8-aminomethyldihydrolipoyllysine + Tetrahydrofolate <=> Dihydrolipoylprotein + 5,10-Methylenetetrahydrofolate + Ammonia (R04125, EC 2.1.2.10). Catalysed by glycine cleavage system T protein (aminomethyltransferase): SPSK_00803.
  5,10-Methylenetetrahydrofolate => 5-Methyltetrahydrofolate. 5-Methyltetrahydrofolate + NADP+ <=> 5,10-Methylenetetrahydrofolate + NADPH + H+ (R01224, EC 1.5.1.53). Catalysed by methylenetetrahydrofolate reductase (NADPH): SPSK_03199, SPSK_05053.
  Dihydrofolate <=> Tetrahydrofolate. Tetrahydrofolate + NAD+ <=> Dihydrofolate + NADH + H+ (R00936, EC 1.5.1.3). Catalysed by dihydrofolate reductase: SPSK_07926.
  Dihydrofolate <=> Tetrahydrofolate. Tetrahydrofolate + NADP+ <=> Dihydrofolate + NADPH + H+ (R00939, EC 1.5.1.3). Catalysed by dihydrofolate reductase: SPSK_07926.
  5,10-Methenyltetrahydrofolate => Folinic acid. Folinic acid <=> 5,10-Methenyltetrahydrofolate + H2O (R02300, EC 2.1.2.10). Catalysed by glycine cleavage system T protein (aminomethyltransferase): SPSK_00803.
  Folinic acid => 5,10-Methenyltetrahydrofolate. ATP + Folinic acid + H+ <=> ADP + Orthophosphate + 5,10-Methenyltetrahydrofolate (R02301, EC 6.3.3.2). Catalysed by 5-formyltetrahydrofolate cyclo-ligase: SPSK_00582.
  5,10-Methenyltetrahydrofolate => Tetrahydrofolate. 5'-Phosphoribosylglycinamide + 5,10-Methenyltetrahydrofolate + H2O <=> 5'-Phosphoribosyl-N-formylglycinamide + Tetrahydrofolate (R04326, EC 2.1.2.2). Catalysed by phosphoribosylglycinamide formyltransferase: SPSK_09795.
  10-Formyltetrahydrofolate => Tetrahydrofolate. 10-Formyltetrahydrofolate + H2O <=> Formate + Tetrahydrofolate (R00944, EC 3.5.1.10). Catalysed by formyltetrahydrofolate deformylase: SPSK_01900.
  10-Formyltetrahydrofolate => Tetrahydrofolate. L-Methionyl-tRNA + 10-Formyltetrahydrofolate <=> Tetrahydrofolate + N-Formylmethionyl-tRNA (R03940, EC 2.1.2.9). Catalysed by methionyl-tRNA formyltransferase: SPSK_01121.
  10-Formyltetrahydrofolate <=> Tetrahydrofolate. 10-Formyltetrahydrofolate + 5'-Phosphoribosylglycinamide <=> Tetrahydrofolate + 5'-Phosphoribosyl-N-formylglycinamide (R04325, EC 2.1.2.2). Catalysed by phosphoribosylglycinamide formyltransferase: SPSK_09795.
  10-Formyltetrahydrofolate <=> Tetrahydrofolate. 10-Formyltetrahydrofolate + 1-(5'-Phosphoribosyl)-5-amino-4-imidazolecarboxamide <=> Tetrahydrofolate + 1-(5'-Phosphoribosyl)-5-formamido-4-imidazolecarboxamide (R04560, EC 2.1.2.3). Catalysed by phosphoribosylaminoimidazolecarboxamide formyltransferase / IMP cyclohydrolase: SPSK_08790.
  Folate => Tetrahydrofolate. Tetrahydrofolate + 2 NAD+ <=> Folate + 2 NADH + 2 H+ (R00937, EC 1.5.1.3). Catalysed by dihydrofolate reductase: SPSK_07926.
  Folate => Tetrahydrofolate. Tetrahydrofolate + 2 NADP+ <=> Folate + 2 NADPH + 2 H+ (R00940, EC 1.5.1.3). Catalysed by dihydrofolate reductase: SPSK_07926.
  Folate <=> Dihydrofolate. Dihydrofolate + NAD+ <=> Folate + NADH + H+ (R02235, EC 1.5.1.3). Catalysed by dihydrofolate reductase: SPSK_07926.
  Folate <=> Dihydrofolate. Dihydrofolate + NADP+ <=> Folate + NADPH + H+ (R02236, EC 1.5.1.3). Catalysed by dihydrofolate reductase: SPSK_07926.

Name of this pathway: One carbon pool by folate - Sporothrix schenckii
KEGG pathway ssck00670
Class: Metabolism > Metabolism of cofactors and vitamins

Modules complete in this genome
  Methionine degradation (M00035)
  C1-unit interconversion, eukaryotes (M00141)
  Cysteine biosynthesis, homocysteine + serine => cysteine (M00338)
  Glycine cleavage system (M00621)
